Valine, leucine and isoleucine degradation - Anaerobutyricum hallii
KEGG pathway ehl00280
Organism: Anaerobutyricum hallii (Prokaryotes > Bacteria > Clostridia > Anaerobutyricum)
Projected from a reference pathway through KEGG orthologs, so not all of it need apply to this organism.
Class: Metabolism > Amino acid metabolism

Reactions
L-Leucine <=> 4-Methyl-2-oxopentanoate. L-Leucine + 2-Oxoglutarate <=> 4-Methyl-2-oxopentanoate + L-Glutamate (R01090, EC 2.6.1.42). Catalysed by branched-chain amino acid aminotransferase: EHLA_0381.
(S)-2-Methylbutanoyl-CoA => 2-Methylbut-2-enoyl-CoA. (S)-2-Methylbutanoyl-CoA + Acceptor <=> 2-Methylbut-2-enoyl-CoA + Reduced acceptor (R03172, EC 1.3.8.1). Catalysed by butyryl-CoA dehydrogenase: EHLA_0977, EHLA_0166.
Acetyl-CoA <=> Acetoacetyl-CoA. 2 Acetyl-CoA <=> CoA + Acetoacetyl-CoA (R00238, EC 2.3.1.9). Catalysed by acetyl-CoA C-acetyltransferase: EHLA_0163.
2-Methylpropanoyl-CoA => 2-Methylprop-2-enoyl-CoA. 2-Methylpropanoyl-CoA + Acceptor <=> 2-Methylprop-2-enoyl-CoA + Reduced acceptor (R02661, EC 1.3.8.1). Catalysed by butyryl-CoA dehydrogenase: EHLA_0977, EHLA_0166.
L-Valine <=> 3-Methyl-2-oxobutanoic acid. L-Valine + 2-Oxoglutarate <=> 3-Methyl-2-oxobutanoic acid + L-Glutamate (R01214, EC 2.6.1.42). Catalysed by branched-chain amino acid aminotransferase: EHLA_0381.
L-Isoleucine <=> (S)-3-Methyl-2-oxopentanoic acid. L-Isoleucine + 2-Oxoglutarate <=> (S)-3-Methyl-2-oxopentanoic acid + L-Glutamate (R02199, EC 2.6.1.42). Catalysed by branched-chain amino acid aminotransferase: EHLA_0381.
L-3-Aminoisobutanoate <=> (S)-Methylmalonate semialdehyde. L-3-Aminoisobutanoate + 2-Oxoglutarate <=> (S)-Methylmalonate semialdehyde + L-Glutamate (R04188, EC 2.6.1.22). Catalysed by 4-aminobutyrate aminotransferase / (S)-3-amino-2-methylpropionate transaminase / 5-aminovalerate transaminase: EHLA_3199.
